EMBL GEMs Caldibacillus debilis DSM 16016: Transport
Organism: Caldibacillus debilis DSM 16016
93 reactions and 113 genes.
The model file names no subsystems; reactions are grouped by the subsystem or pathway that their identifiers have in BiGG, VMH, KEGG or MetaCyc, so a group may be only a fragment of its pathway.

reaction | equation | compartment | EC | gene rule | PMID
2HXMPt6: 2  hydroxymethyl phenol transport inout via proton symport | H+ [extracellular space] + 2 Hydroxymethyl phenol [extracellular space] <=> H+ [cytosol] + 2 Hydroxymethyl phenol [cytosol] | several | - | - | -
2PGLYCt6: 2 Phosphoglycolate transport inout via proton symport | H+ [extracellular space] + 2-Phosphoglycolate [extracellular space] <=> 2-Phosphoglycolate [cytosol] + H+ [cytosol] | several | - | - | -
3AMPt6: 3  AMP transport inout via proton symport | 3'-AMP [extracellular space] + H+ [extracellular space] <=> H+ [cytosol] + 3'-AMP [cytosol] | several | - | - | -
3CMPt6: 3  CMP transport in via proton symport | 3'-cmp [extracellular space] + H+ [extracellular space] <=> H+ [cytosol] + 3'-cmp [cytosol] | several | - | - | -
3GMPt6: Guanosine 3  phsophate transport inout via proton symport | 3'-GMP [extracellular space] + H+ [extracellular space] <=> H+ [cytosol] + 3'-GMP [cytosol] | several | - | - | -
3UMPt6: 3  UMP transport in via proton symport | 3'-UMP [extracellular space] + H+ [extracellular space] <=> H+ [cytosol] + 3'-UMP [cytosol] | several | - | - | -
5MTRt2: 5 Methylthio D ribose transport inout via proton symport | 5-Methylthio-D-ribose [extracellular space] + H+ [extracellular space] <=> 5-Methylthio-D-ribose [cytosol] + H+ [cytosol] | several | - | - | -
ABTt_1: L arabinitol transport via passive diffusion | L Arabinitol [extracellular space] <=> L Arabinitol [cytosol] | several | - | - | -
ABZtex: 4 aminobenzoate extracellular to cytosol | 4-Aminobenzoate [extracellular space] <=> 4-Aminobenzoate [cytosol] | several | - | - | -
ACGApts: N-Acetyl-D-glucosamine transport via PEP:Pyr PTS | Phosphoenolpyruvate [cytosol] + N-Acetyl-D-glucosamine [extracellular space] => N-Acetyl-D-glucosamine 6-phosphate [cytosol] + Pyruvate [cytosol] | several | - | WP_020153167.1 or (WP_020155156.1 and WP_020155722.1 and WP_026499979.1) | -
ALAabc: L-alanine transport via ABC system | ATP [cytosol] + H2O [cytosol] + L-Alanine [extracellular space] => ADP [cytosol] + L-Alanine [cytosol] + H+ [cytosol] + Phosphate [cytosol] | several | - | WP_020155200.1 and WP_020155201.1 and WP_020155202.1 and WP_020155203.1 and WP_020155205.1 | -
ARBabc: L-arabinose transport via ABC system | ATP [cytosol] + H2O [cytosol] + L-Arabinose [extracellular space] => ADP [cytosol] + L-Arabinose [cytosol] + H+ [cytosol] + Phosphate [cytosol] | several | 3.6.3.17 | WP_020154931.1 and WP_020154932.1 and WP_020154933.1 | -
ARBTpts: Arbutin transport via PEPPyr PTS | Phosphoenolpyruvate [cytosol] + Arbutin [extracellular space] => Arbutin 6-phosphate [cytosol] + Pyruvate [cytosol] | several | - | - | -
BTDt_RR: R R  butanediol transport | R R 2 3 Butanediol [cytosol] <=> R R 2 3 Butanediol [extracellular space] | several | - | - | -
CA2abc1: Calcium efflux  via ABC system | ATP [cytosol] + Calcium [cytosol] + H2O [cytosol] => ADP [cytosol] + H+ [cytosol] + Phosphate [cytosol] + Calcium [extracellular space] | several | 3.6.3, 3.6.3.8 | WP_020155423.1 | -
CD2abc1: Cadmium transport out via ABC system | ATP [cytosol] + Cadmium [cytosol] + H2O [cytosol] => ADP [cytosol] + H+ [cytosol] + Phosphate [cytosol] + Cadmium [extracellular space] | several | 3.6.3.46 | WP_020153271.1 | -
CD2t4: Cadminum transport out via antiport | Cadmium [cytosol] + H+ [extracellular space] + Potassium [extracellular space] => H+ [cytosol] + Potassium [cytosol] + Cadmium [extracellular space] | several | - | WP_040369533.1 | -
CELLBpts_1: Cellobiose transport via PEP:Pyr PTS | Phosphoenolpyruvate [cytosol] + Cellobiose [extracellular space] => Pyruvate [periplasm] + 6pgg c [cytosol] | several | - | WP_026499664.1 | -
CHLabc: Choline transport via ABC system | ATP [cytosol] + H2O [cytosol] + Choline [extracellular space] => ADP [cytosol] + Choline [cytosol] + H+ [cytosol] + Phosphate [cytosol] | several | - | (WP_020156749.1 and WP_051091389.1) or (WP_020153755.1 and WP_020153757.1 and WP_020153758.1 and WP_026499708.1) | -
CHOLSabc_1: Choline sulfate transport in via ABC system | ATP [cytosol] + H2O [cytosol] + Choline sulfate [extracellular space] => ADP [cytosol] + H+ [cytosol] + Phosphate [cytosol] + Choline sulfate [cytosol] | several | - | WP_020153755.1 and WP_020153757.1 and WP_020153758.1 and WP_026499708.1 | -
COabc: Cobalt transport via ABC system | ATP [cytosol] + H2O [cytosol] + Co2+ [extracellular space] => ADP [cytosol] + Co2+ [cytosol] + H+ [cytosol] + Phosphate [cytosol] | several | - | (WP_020156617.1 and WP_020156618.1) or (WP_020155554.1 and WP_020155555.1 and WP_026499946.1) | -
CRNabc: L-carnitine transport via ABC system | ATP [cytosol] + H2O [cytosol] + L-Carnitine [extracellular space] => ADP [cytosol] + L-Carnitine [cytosol] + H+ [cytosol] + Phosphate [cytosol] | several | - | (WP_020156749.1 and WP_051091389.1) or (WP_020153755.1 and WP_020153757.1 and WP_020153758.1 and WP_026499708.1) | -
Cut1: Copper export via ATPase | ATP [cytosol] + Cu2+ [cytosol] + H2O [cytosol] => ADP [cytosol] + H+ [cytosol] + Phosphate [cytosol] + Cu2+ [extracellular space] | several | 3.6.3.4 | WP_020153692.1 or WP_020153693.1 | -
CYSTabc: L cystine transport via ABC system | ATP [cytosol] + H2O [cytosol] + L-Cystathionine [extracellular space] => ADP [cytosol] + L-Cystathionine [cytosol] + H+ [cytosol] + Phosphate [cytosol] | several | - | - | -
DALAt2r: D-alanine transport via proton symport | D-Alanine [extracellular space] + H+ [extracellular space] <=> D-Alanine [cytosol] + H+ [cytosol] | several | - | WP_020156066.1 | -
DDCAt2pp: Dodecanoate transport via proton symport | Dodecanoate (n-C12:0) [periplasm] + H+ [periplasm] => Dodecanoate (n-C12:0) [cytosol] + H+ [cytosol] | several | - | - | -
DEXTRINt2: Dextrin transport in via proton symport | H+ [extracellular space] + Dextrin [extracellular space] => H+ [cytosol] + Dextrin [cytosol] | several | - | - | -
DIPEPabc15: Dipeptide transport via ABC system  cgly | ATP [cytosol] + H2O [cytosol] + Cys-Gly [extracellular space] => ADP [cytosol] + Cys-Gly [cytosol] + H+ [cytosol] + Phosphate [cytosol] | several | - | WP_020155233.1 and WP_020155234.1 and WP_020155235.1 and WP_020155236.1 | -
DSERt2: D-serine transport via proton symport | H+ [extracellular space] + D-Serine [extracellular space] <=> H+ [cytosol] + D-Serine [cytosol] | several | - | WP_020156066.1 | -
FE2abc: Iron (II) transport via ABC system | ATP [cytosol] + H2O [cytosol] + Fe2+ [extracellular space] => ADP [cytosol] + Fe2+ [cytosol] + H+ [cytosol] + Phosphate [cytosol] | several | - | WP_020153242.1 or WP_020154687.1 or WP_026499719.1 | -
FE3t: Ferric iron uptake, plasma membrane | Fe3+ [extracellular space] => Fe3+ [cytosol] | several | - | WP_020156511.1 and WP_020156512.1 and WP_020156513.1 | -
FRUpts: D-fructose transport via PEP:Pyr PTS | Phosphoenolpyruvate [cytosol] + D-Fructose [extracellular space] => D-Fructose 1-phosphate [cytosol] + Pyruvate [cytosol] | several | - | WP_020156873.1 or (WP_020155722.1 and WP_020156873.1 and WP_026499979.1) | -
FUMt2r: Fumarate reversible transport via symport | Fumarate [extracellular space] + H+ [extracellular space] <=> Fumarate [cytosol] + H+ [cytosol] | several | - | WP_020153358.1 | -
GALTpts: Galactitol transport via PEP:Pyr PTS | Phosphoenolpyruvate [cytosol] + Galactitol [extracellular space] => Galactitol 1-phosphate [cytosol] + Pyruvate [cytosol] | several | - | WP_020153364.1 and WP_020153591.1 and WP_026499682.1 | -
GAMpts: D-glucosamine transport via PEP:Pyr PTS | Phosphoenolpyruvate [cytosol] + D-Glucosamine [extracellular space] => D-Glucosamine 6-phosphate [cytosol] + Pyruvate [cytosol] | several | - | WP_020155156.1 and WP_020155722.1 and WP_026499979.1 | -
GBBTNabc: Gamma butyrobetaine transport in via ABC system | ATP [cytosol] + H2O [cytosol] + Gamma-butyrobetaine [extracellular space] => ADP [cytosol] + Gamma-butyrobetaine [cytosol] + H+ [cytosol] + Phosphate [cytosol] | several | - | WP_020153755.1 and WP_020153757.1 and WP_020153758.1 and WP_026499708.1 | -
GLCabc: D-glucose transport via ABC system | ATP [cytosol] + H2O [cytosol] + D-Glucose [extracellular space] => ADP [cytosol] + D-Glucose [cytosol] + H+ [cytosol] + Phosphate [cytosol] | several | 3.6.3.17 | WP_020154439.1 and WP_020154440.1 and WP_020156802.1 | -
GLCpts: D-glucose transport via PEP:Pyr PTS | Phosphoenolpyruvate [cytosol] + D-Glucose [extracellular space] => D-Glucose 6-phosphate [cytosol] + Pyruvate [cytosol] | several | - | WP_020154949.1 and WP_020156969.1 | -
GLNabc: L-glutamine transport via ABC system | ATP [cytosol] + H2O [cytosol] + L-Glutamine [extracellular space] => ADP [cytosol] + L-Glutamine [cytosol] + H+ [cytosol] + Phosphate [cytosol] | several | 3.6.3.21 | WP_020155249.1 and WP_020155250.1 and WP_020155251.1 and WP_020155252.1 | -
GLUabc: L-glutamate transport via ABC system | ATP [cytosol] + H2O [cytosol] + L-Glutamate [extracellular space] => ADP [cytosol] + L-Glutamate [cytosol] + H+ [cytosol] + Phosphate [cytosol] | several | 3.6.3.21 | WP_020156992.1 and WP_020156993.1 | -
GLUt2r: L glutamate transport via proton symport  reversible | L-Glutamate [extracellular space] + H+ [extracellular space] <=> L-Glutamate [cytosol] + H+ [cytosol] | several | - | WP_020153358.1 | -
GLUt4: Na+/glutamate symport | L-Glutamate [extracellular space] + Sodium [extracellular space] => L-Glutamate [cytosol] + Sodium [cytosol] | several | - | WP_020153358.1 or WP_020154407.1 | -
GLYBabc: Glycine betaine transport via ABC system | ATP [cytosol] + H2O [cytosol] + Glycine betaine [extracellular space] => ADP [cytosol] + Glycine betaine [cytosol] + H+ [cytosol] + Phosphate [cytosol] | several | - | (WP_020156749.1 and WP_051091389.1) or (WP_020153755.1 and WP_020153757.1 and WP_020153758.1 and WP_026499708.1) | -
GLYBt2r: Glycine betaine transport via proton symport, reversible | Glycine betaine [extracellular space] + H+ [extracellular space] <=> Glycine betaine [cytosol] + H+ [cytosol] | several | - | - | -
GLYC3Pabc: Sn-Glycerol 3-phosphate transport via ABC system | ATP [cytosol] + H2O [cytosol] + Glycerol 3-phosphate [extracellular space] => ADP [cytosol] + Glycerol 3-phosphate [cytosol] + H+ [cytosol] + Phosphate [cytosol] | several | 3.6.3.20 | (WP_020156799.1 and WP_020156800.1 and WP_020156801.1) or (WP_020155410.1 and WP_020155411.1 and WP_020156770.1 and WP_026499928.1) | -
HDCAt2pp: Hexadecanoate transport via proton symport | H+ [periplasm] + Hexadecanoate (n-C16:0) [periplasm] => H+ [cytosol] + Hexadecanoate (n-C16:0) [cytosol] | several | - | WP_020155760.1 | -
HQNt6: Hydroquinone transport inout via proton symport | H+ [extracellular space] + Hydroquinone [extracellular space] <=> H+ [cytosol] + Hydroquinone [cytosol] | several | - | - | -
ILEabc: L-isoleucine transport via ABC system | ATP [cytosol] + H2O [cytosol] + L-Isoleucine [extracellular space] => ADP [cytosol] + H+ [cytosol] + L-Isoleucine [cytosol] + Phosphate [cytosol] | several | - | WP_020155200.1 and WP_020155201.1 and WP_020155202.1 and WP_020155203.1 and WP_020155205.1 | -
INSTabc: Inositol transport in via ABC transport | ATP [cytosol] + H2O [cytosol] + Myo-Inositol [extracellular space] => ADP [cytosol] + H+ [cytosol] + Myo-Inositol [cytosol] + Phosphate [cytosol] | several | - | WP_020154052.1 and WP_020154053.1 and WP_026499747.1 and WP_026499748.1 | -
INSTt2: Inositol transport in via proton symport | H+ [extracellular space] + Myo-Inositol [extracellular space] <=> H+ [cytosol] + Myo-Inositol [cytosol] | several | - | - | -
LEUabc: L-leucine transport via ABC system | ATP [cytosol] + H2O [cytosol] + L-Leucine [extracellular space] => ADP [cytosol] + H+ [cytosol] + L-Leucine [cytosol] + Phosphate [cytosol] | several | - | WP_020155200.1 and WP_020155201.1 and WP_020155202.1 and WP_020155203.1 and WP_020155205.1 | -
LYSt3r: L lysine transport out via proton antiport reversible | L-Lysine [cytosol] + H+ [extracellular space] => H+ [cytosol] + L-Lysine [extracellular space] | several | - | WP_020153178.1 | -
MALt2r: L malate reversible transport via proton symport | H+ [extracellular space] + L-Malate [extracellular space] <=> H+ [cytosol] + L-Malate [cytosol] | several | - | WP_020153358.1 | -
MALtpp: Malate transport via diffusion (periplasm to cytosol) | H+ [periplasm] + L-Malate [periplasm] <=> H+ [cytosol] + L-Malate [cytosol] | several | - | - | -
MALTabc: Maltose transport via ABC system | ATP [cytosol] + H2O [cytosol] + Maltose [extracellular space] => ADP [cytosol] + H+ [cytosol] + Maltose [cytosol] + Phosphate [cytosol] | several | 3.6.3.19 | (WP_020153632.1 and WP_020153633.1 and WP_081626170.1) or (WP_020154439.1 and WP_020154440.1 and WP_020156802.1) or (WP_020155410.1 and WP_020155411.1 and WP_020156770.1 and WP_026499928.1) | -
MALTHPabc | ATP [cytosol] + H2O [cytosol] + Maltoheptaose [extracellular space] => ADP [cytosol] + H+ [cytosol] + Maltoheptaose [cytosol] + Phosphate [cytosol] | several | - | WP_020154439.1 and WP_020154440.1 and WP_020156802.1 | -
MALTpts: Maltose transport via PEP:Pyr PTS | Phosphoenolpyruvate [cytosol] + Maltose [extracellular space] => Maltose 6'-phosphate [cytosol] + Pyruvate [cytosol] | several | - | - | -
MANpts: D-mannose transport via PEP:Pyr PTS | Phosphoenolpyruvate [cytosol] + D-Mannose [extracellular space] => D-Mannose 6-phosphate [cytosol] + Pyruvate [cytosol] | several | - | WP_051091386.1 or (WP_020154229.1 and WP_020155722.1 and WP_026499979.1) | -
MANTTRabc: Mannotetraose transport via ABC transporter | ATP [cytosol] + H2O [cytosol] + Mannotetraose [extracellular space] => ADP [cytosol] + H+ [cytosol] + Phosphate [cytosol] + Mannotetraose [cytosol] | several | - | - | -
METabc: L-methionine transport via ABC system | ATP [cytosol] + H2O [cytosol] + L-Methionine [extracellular space] => ADP [cytosol] + H+ [cytosol] + L-Methionine [cytosol] + Phosphate [cytosol] | several | - | (WP_020155164.1 and WP_020155165.1 and WP_020155167.1) or (WP_020156839.1 and WP_020156840.1 and WP_020156841.1) | -
METSabc: L methionine S oxide transport via ABC system | ATP [cytosol] + H2O [cytosol] + L Methionine S oxide [extracellular space] => ADP [cytosol] + H+ [cytosol] + Phosphate [cytosol] + L Methionine S oxide [cytosol] | several | - | WP_020155164.1 and WP_020155165.1 and WP_020155167.1 | -
METSRabc: L methionine R oxide transport via ABC system | ATP [cytosol] + H2O [cytosol] + L methionine R oxide [extracellular space] => ADP [cytosol] + H+ [cytosol] + Phosphate [cytosol] + L methionine R oxide [cytosol] | several | - | WP_020155164.1 and WP_020155165.1 and WP_020155167.1 | -
MGt5: Magnesium transport in/out via permease (no H+) | Magnesium [extracellular space] => Magnesium [cytosol] | several | - | WP_020153478.1 or WP_020154290.1 | -
MNabc: Manganese transport via ABC system | ATP [cytosol] + H2O [cytosol] + Mn2+ [extracellular space] => ADP [cytosol] + H+ [cytosol] + Mn2+ [cytosol] + Phosphate [cytosol] | several | 3.6.3.35 | WP_020156651.1 or (WP_020154016.1 and WP_020154017.1) or (WP_020156832.1 and WP_020156833.1 and WP_020156834.1 and WP_020156835.1) | -
MNt2: Manganese transport in via proton symport | H+ [extracellular space] + Mn2+ [extracellular space] => H+ [cytosol] + Mn2+ [cytosol] | several | - | WP_020155841.1 | -
NH4tpp_1: Ammonia ireversible transport (periplasm) | H+ [periplasm] + Ammonium [periplasm] => H+ [cytosol] + Ammonium [cytosol] | several | - | WP_020155788.1 | -
NIabc: Nickel transport via ABC system | ATP [cytosol] + H2O [cytosol] + Nickel [extracellular space] => ADP [cytosol] + H+ [cytosol] + Nickel [cytosol] + Phosphate [cytosol] | several | 3.6.3.24 | - | -
OCDCAt2pp: Octadecanoate transport via proton symport | H+ [periplasm] + Octadecanoate (n-C18:0) [periplasm] => H+ [cytosol] + Octadecanoate (n-C18:0) [cytosol] | several | - | - | -
OCDCEAt2pp: Octadecenoate transport via proton symport | H+ [periplasm] + Octadecenoate (n-C18:1) [periplasm] => H+ [cytosol] + Octadecenoate (n-C18:1) [cytosol] | several | - | - | -
ORNt2: Ornithine transport in via proton symport | H+ [extracellular space] + L Ornithine [extracellular space] => H+ [cytosol] + L Ornithine [cytosol] | several | - | WP_020154234.1 | -
PDIMAT: Pdima translocase | Phthiocerol dimycocerosate A (Mtb) [cytosol] => Phthiocerol dimycocerosate A (Mtb) [extracellular space] | several | - | - | -
PIabc: Phosphate transport via ABC system | ATP [cytosol] + H2O [cytosol] + Phosphate [extracellular space] => ADP [cytosol] + H+ [cytosol] + 2 Phosphate [cytosol] | several | 3.6.3.27 | WP_020156002.1 or (WP_020155998.1 and WP_020156000.1 and WP_020156002.1 and WP_026499998.1 and WP_026499999.1) | -
PIt7: Phosphate transport in/out via three Na+ symporter | 3 Sodium [extracellular space] + Phosphate [extracellular space] => 3 Sodium [cytosol] + Phosphate [cytosol] | several | - | WP_020153971.1 | -
PROabc: L-proline transport via ABC system | ATP [cytosol] + H2O [cytosol] + L-Proline [extracellular space] => ADP [cytosol] + H+ [cytosol] + Phosphate [cytosol] + L-Proline [cytosol] | several | - | WP_020156749.1 and WP_051091389.1 | -
RIBabc: D-ribose transport via ABC system | ATP [cytosol] + H2O [cytosol] + D-Ribose [extracellular space] => ADP [cytosol] + H+ [cytosol] + Phosphate [cytosol] + D-Ribose [cytosol] | several | 3.6.3.17 | WP_020154439.1 and WP_020154440.1 and WP_020156802.1 | -
RIBFLVt2: Riboflavin transport in via proton symport | H+ [extracellular space] + Riboflavin [extracellular space] => H+ [cytosol] + Riboflavin [cytosol] | several | - | WP_020154518.1 | -
SALCpts: Salicin transport via PEP:Pyr PTS | Phosphoenolpyruvate [cytosol] + Salicin [extracellular space] => Pyruvate [cytosol] + Salicin 6-phosphate [cytosol] | several | - | - | -
SPMDabc: Spermidine transport via ABC system | ATP [cytosol] + H2O [cytosol] + Spermidine [extracellular space] => ADP [cytosol] + H+ [cytosol] + Phosphate [cytosol] + Spermidine [cytosol] | several | 3.6.3.31 | WP_020155353.1 and WP_020155354.1 and WP_020155356.1 and WP_026499916.1 | -
St: Sulfur diffusion | Sulfur [extracellular space] <=> Sulfur [cytosol] | several | - | none (spontaneous) | -
SUCpts: Sucrose transport via PEP:Pyr PTS | Phosphoenolpyruvate [cytosol] + Sucrose [extracellular space] => Pyruvate [cytosol] + Sucrose 6-phosphate [cytosol] | several | - | (WP_020154956.1 and WP_020155722.1 and WP_026499979.1) or (WP_020155722.1 and WP_020156498.1 and WP_026499979.1) | -
THRt2r: L threonine reversible transport via proton symport | H+ [extracellular space] + L-Threonine [extracellular space] <=> H+ [cytosol] + L-Threonine [cytosol] | several | - | WP_026499634.1 | -
TREabc: Trehalose  transport via ABC system | ATP [cytosol] + H2O [cytosol] + Trehalose [extracellular space] => ADP [cytosol] + H+ [cytosol] + Phosphate [cytosol] + Trehalose [cytosol] | several | - | WP_020154439.1 and WP_020154440.1 and WP_020156802.1 | -
TREpts: Trehalose transport via PEP:Pyr PTS | Phosphoenolpyruvate [cytosol] + Trehalose [extracellular space] => Pyruvate [cytosol] + Alpha,alpha'-Trehalose 6-phosphate [cytosol] | several | 2.7.1.69 | WP_020155722.1 and WP_020156498.1 and WP_026499979.1 | -
TRPt2r: L tryptophan reversible transport via proton symport | H+ [extracellular space] + L-Tryptophan [extracellular space] <=> H+ [cytosol] + L-Tryptophan [cytosol] | several | - | WP_020156726.1 | -
TTDCAt2pp: Tetradecanoate transport via proton symport | H+ [periplasm] + Tetradecanoate (n-C14:0) [periplasm] => H+ [cytosol] + Tetradecanoate (n-C14:0) [cytosol] | several | - | - | -
UMPt6: UMP transport in via proton symport | H+ [extracellular space] + UMP [extracellular space] <=> H+ [cytosol] + UMP [cytosol] | several | - | - | -
URAt2: Uracil transport in via proton symport | H+ [extracellular space] + Uracil [extracellular space] => H+ [cytosol] + Uracil [cytosol] | several | - | WP_020154397.1 | -
URATEt_1: Urate permease | H+ [extracellular space] + Urate [extracellular space] <=> H+ [cytosol] + Urate [cytosol] | several | - | WP_020155906.1 | -
VALabc: L-valine transport via ABC system | ATP [cytosol] + H2O [cytosol] + L-Valine [extracellular space] => ADP [cytosol] + H+ [cytosol] + Phosphate [cytosol] + L-Valine [cytosol] | several | - | WP_020155200.1 and WP_020155201.1 and WP_020155202.1 and WP_020155203.1 and WP_020155205.1 | -
XANt2: Xanthine transport in via proton symport | H+ [extracellular space] + Xanthine [extracellular space] => H+ [cytosol] + Xanthine [cytosol] | several | - | WP_020155906.1 | -
XYLabc: D-xylose transport via ABC system | ATP [cytosol] + H2O [cytosol] + D-Xylose [extracellular space] => ADP [cytosol] + H+ [cytosol] + Phosphate [cytosol] + D-Xylose [cytosol] | several | - | (WP_020153607.1 and WP_020153608.1 and WP_020153609.1) or (WP_020154439.1 and WP_020154440.1 and WP_020156802.1) | -
ZN2t4: Zinc transport out via antiport | Zinc [cytosol] + H+ [extracellular space] + Potassium [extracellular space] => H+ [cytosol] + Potassium [cytosol] + Zinc [extracellular space] | several | - | WP_040369533.1 | -
ZNabc: Zinc transport via ABC system | ATP [cytosol] + H2O [cytosol] + Zinc [extracellular space] => ADP [cytosol] + H+ [cytosol] + Phosphate [cytosol] + Zinc [cytosol] | several | 3.6.3.5 | WP_020156651.1 or (WP_020154016.1 and WP_020154017.1) | -

Genes: WP_020153167.1, WP_020155156.1, WP_020155722.1, WP_026499979.1, WP_020155200.1, WP_020155201.1, WP_020155202.1, WP_020155203.1, WP_020155205.1, WP_020154931.1, WP_020154932.1, WP_020154933.1, WP_020155423.1, WP_020153271.1, WP_040369533.1, WP_026499664.1, WP_020156749.1, WP_051091389.1, WP_020153755.1, WP_020153757.1, WP_020153758.1, WP_026499708.1, WP_020156617.1, WP_020156618.1, WP_020155554.1, WP_020155555.1, WP_026499946.1, WP_020153692.1, WP_020153693.1, WP_020156066.1, WP_020155233.1, WP_020155234.1, WP_020155235.1, WP_020155236.1, WP_020153242.1, WP_020154687.1, WP_026499719.1, WP_020156511.1, WP_020156512.1, WP_020156513.1, WP_020156873.1, WP_020153358.1, WP_020153364.1, WP_020153591.1, WP_026499682.1, WP_020154439.1, WP_020154440.1, WP_020156802.1, WP_020154949.1, WP_020156969.1, WP_020155249.1, WP_020155250.1, WP_020155251.1, WP_020155252.1, WP_020156992.1, WP_020156993.1, WP_020154407.1, WP_020156799.1, WP_020156800.1, WP_020156801.1, WP_020155410.1, WP_020155411.1, WP_020156770.1, WP_026499928.1, WP_020155760.1, WP_020154052.1, WP_020154053.1, WP_026499747.1, WP_026499748.1, WP_020153178.1, WP_020153632.1, WP_020153633.1, WP_081626170.1, WP_051091386.1, WP_020154229.1, WP_020155164.1, WP_020155165.1, WP_020155167.1, WP_020156839.1, WP_020156840.1, WP_020156841.1, WP_020153478.1, WP_020154290.1, WP_020156651.1, WP_020154016.1, WP_020154017.1, WP_020156832.1, WP_020156833.1, WP_020156834.1, WP_020156835.1, WP_020155841.1, WP_020155788.1, WP_020154234.1, WP_020156002.1, WP_020155998.1, WP_020156000.1, WP_026499998.1, WP_026499999.1, WP_020153971.1, WP_020154518.1, WP_020155353.1, WP_020155354.1, WP_020155356.1, WP_026499916.1, WP_020154956.1, WP_020156498.1, WP_026499634.1, WP_020156726.1, WP_020154397.1, WP_020155906.1, WP_020153607.1, WP_020153608.1, WP_020153609.1